Vesicle trafficking > post-Golgi trafficking > clathrin coated vesicle (CCV) machinery > CCV accessory factor activities > adaptor protein (ECA1/2)
Physcomitrium patens, MapMan bin assignment (PLAZA 5.0)

Identifier: 22.3.1.8.2
Parent bin: Vesicle trafficking > post-Golgi trafficking > clathrin coated vesicle (CCV) machinery > CCV accessory factor activities

Genes assigned to this bin (1):
- LOC112295405 (putative clathrin assembly protein At2g01600)
